Pentose and glucuronate interconversions in unclassified Lachnospiraceae (metagenomic species pangenome msp_0848)
Subsystem of Gut microbiome atlas model msp_0848, a genome-scale metabolic model of unclassified Lachnospiraceae (metagenomic species pangenome msp_0848). It holds 6 reactions.
The model file names no subsystems; reactions are grouped by the subsystem or pathway that their identifiers have in BiGG, VMH, KEGG or MetaCyc, so a group may be only a fragment of its pathway.

reaction | equation | compartment | EC | gene rule | PMID
2,5-dioxopentanoate:NADP+ 5-oxidoreductase | H2O + NADP + 2,5-Dioxopentanoate → NADPH + 2-Oxoglutarate + 2 H+ | cytosol | 1.2.1.26 | - | -
D-xylose:NADP+ 1-oxidoreductase | NADP + Xylose ⇌ NADPH + H+ + D-Xylonolactone | cytosol | 1.1.1.179 | - | -
D-Altronate hydro-lyase | D-Altronate → H2O + 2-keto-3-deoxygluconate | cytosol | 4.2.1.7 | - | -
2-Dehydro-3-deoxy-D-gluconate:NAD+ 5-oxidoreductase | NADH + H+ + 2,5-Diketo-3-deoxy-D-gluconate → NAD + 2-keto-3-deoxygluconate | cytosol | 1.1.1.125, 1.1.1.127 | - | -
ATP:D-xylulose 5-phosphotransferase | ATP + D-Lyxulose → ADP + D-Xylulose5-phosphate | cytosol | 2.7.1.17 | - | -
Xylitol:NADP+ 4-oxidoreductase (L-xylulose-forming) | NADPH + H+ + L-Lyxulose → NADP + Xylitol | cytosol | 1.1.1.10 | - | -